5-methoxycarbonylmethyl-2-thiouridine-tRNA biosynthesis in Pteropus alecto

Class: tRNA modification. Proteins placed by automatic annotation (unreviewed entries).

Member: molybdopterin-synthase adenylyltransferase (EC 2.7.7.80); molybdopterin synthase sulfurtransferase (EC 2.8.1.11). Genes: MOCS3 (PAL_GLEAN10024482, L5JXV4)
  [molybdopterin-synthase sulfur-carrier protein]-C-terminal Gly-Gly + ATP + H(+) = [molybdopterin-synthase sulfur-carrier protein]-C-terminal Gly-Gly-AMP + diphosphate [RHEA:43616]
  [molybdopterin-synthase sulfur-carrier protein]-C-terminal Gly-Gly-AMP + S-sulfanyl-L-cysteinyl-[cysteine desulfurase] + AH2 = [molybdopterin-synthase sulfur-carrier protein]-C-terminal-Gly-aminoethanethioate + L-cysteinyl-[cysteine desulfurase] + A + AMP + 2 H(+) [RHEA:48612]
Member: tRNA carboxymethyluridine synthase (EC 2.3.1.311). Genes: PAL_GLEAN10016573 (L5L243)
  uridine(34) in tRNA + acetyl-CoA + S-adenosyl-L-methionine + H2O = 5-(carboxymethyl)uridine(34) in tRNA + 5'-deoxyadenosine + L-methionine + CoA + 2 H(+) [RHEA:61020]
Other members. Genes: CTU2 (PAL_GLEAN10025655, L5JQV8), PAL_GLEAN10010163 (L5JXJ8), PAL_GLEAN10023105 (L5K4G1), URM1 (PAL_GLEAN10012488, L5K8Z7), PAL_GLEAN10007859 (L5KF36), PAL_GLEAN10018024 (L5KYD4), PAL_GLEAN10009402 (L5L2J4)
